TRNA-queuosine biosynthesis in Solilutibacter tolerans

Class: tRNA modification. Proteins placed by automatic annotation (unreviewed entries).

Member: preQ1 synthase (EC 1.7.1.13). Genes: queF (SAMN05421546_1199, A0A1N6S6I8)
  7-aminomethyl-7-carbaguanine + 2 NADP(+) = 7-cyano-7-carbaguanine + 2 NADPH + 3 H(+) [RHEA:13409]
Member: tRNA-guanosine(34) preQ1 transglycosylase (EC 2.4.2.29). Genes: tgt (SAMN05421546_0420, A0A1N6NXZ4)
  7-aminomethyl-7-carbaguanine + guanosine(34) in tRNA = 7-aminomethyl-7-carbaguanosine(34) in tRNA + guanine [RHEA:24104]
Member: S-adenosylmethionine:tRNA ribosyltransferase-isomerase (EC 2.4.99.17). Genes: queA (SAMN05421546_0419, A0A1N6NXZ5)
  7-aminomethyl-7-carbaguanosine(34) in tRNA + S-adenosyl-L-methionine = epoxyqueuosine(34) in tRNA + adenine + L-methionine + 2 H(+) [RHEA:32155]
Member: epoxyqueuosine reductase (EC 1.17.99.6). Genes: queG (SAMN05421546_1843, A0A1N6VPY1)
  epoxyqueuosine(34) in tRNA + AH2 = queuosine(34) in tRNA + A + H2O [RHEA:32159]
